One subsystem of EMBL GEMs Pontibacillus chungwhensis BH030062, a genome-scale metabolic model of Pontibacillus chungwhensis BH030062: 20 reactions and 22 genes.
The model file names no subsystems; reactions are grouped by the subsystem or pathway that their identifiers have in BiGG, VMH, KEGG or MetaCyc, so a group may be only a fragment of its pathway.

- D-Erythrose 4-phosphate + H2O + Phosphoenolpyruvate => 2-Dehydro-3-deoxy-D-arabino-heptonate 7-phosphate + Phosphate in the cytosol. 3-deoxy-D-arabino-heptulosonate 7-phosphate synthetase (EC 2.5.1.54), encoded by WP_036786502.1.
- 2-Dehydro-3-deoxy-D-arabino-heptonate 7-phosphate => 3-Dehydroquinate + Phosphate in the cytosol. 3-dehydroquinate synthase (EC 4.2.3.4), encoded by WP_036779397.1.
- 3-Dehydroquinate => 3-Dehydroshikimate + H2O in the cytosol. 3-dehydroquinate dehydratase, irreversible (EC 4.2.1.10), encoded by WP_036782078.1.
- 3-Dehydroshikimate + H+ + NADPH <=> NADP+ + Shikimate in the cytosol. Shikimate dehydrogenase (EC 1.1.1.282), encoded by WP_036785678.1.
- ATP + Shikimate => ADP + H+ + Shikimate 5-phosphate in the cytosol. Shikimate kinase (EC 2.7.1.71), encoded by WP_036782097.1.
- Phosphoenolpyruvate + Shikimate 5-phosphate <=> 5-O-(1-Carboxyvinyl)-3-phosphoshikimate + Phosphate in the cytosol. 3-phosphoshikimate 1-carboxyvinyltransferase (EC 2.5.1.19), encoded by WP_036779833.1.
- 5-O-(1-Carboxyvinyl)-3-phosphoshikimate => Chorismate + Phosphate in the cytosol. Chorismate synthase (EC 4.2.3.5), encoded by WP_036779398.1.
- Chorismate + L-Glutamine => Anthranilate + L-Glutamate + H+ + Pyruvate in the cytosol. Anthranilate synthase (EC 4.1.3.27), encoded by WP_036781454.1 or WP_036783904.1 or (WP_036783904.1 and WP_036783914.1).
- Anthranilate + 5-Phospho-alpha-D-ribose 1-diphosphate => Diphosphate + N-(5-Phospho-D-ribosyl)anthranilate in the cytosol. Anthranilate phosphoribosyltransferase (EC 2.4.2.18), encoded by WP_036783904.1 or WP_036783911.1.
- N-(5-Phospho-D-ribosyl)anthranilate => 1-(2-Carboxyphenylamino)-1-deoxy-D-ribulose 5-phosphate in the cytosol. Phosphoribosylanthranilate isomerase (irreversible) (EC 5.3.1.24), encoded by WP_036783908.1.
- 1-(2-Carboxyphenylamino)-1-deoxy-D-ribulose 5-phosphate + H+ => C'-(3-Indolyl)-glycerol 3-phosphate + CO2 + H2O in the cytosol. Indole-3-glycerol-phosphate synthase (EC 4.1.1.48), encoded by WP_036783910.1.
- C'-(3-Indolyl)-glycerol 3-phosphate + L-Serine => Glyceraldehyde 3-phosphate + H2O + L-Tryptophan in the cytosol. Tryptophan synthase (indoleglycerol phosphate) (EC 4.2.1.20), encoded by WP_036783906.1 and WP_036784284.1.
- 2-Oxoglutarate + L-Phenylalanine <=> L-Glutamate + Phenylpyruvate in the cytosol. Phenylalanine transaminase (EC 2.6.1.9), encoded by WP_036779086.1 or WP_036779394.1 or WP_036782257.1.
- 2-Oxoglutarate + L-Tyrosine <=> 3-(4-Hydroxyphenyl)pyruvate + L-Glutamate in the cytosol. Tyrosine transaminase (EC 2.6.1.1, 2.6.1.5, 2.6.1.57), encoded by WP_036779086.1 or WP_036779394.1 or WP_036782257.1.
- 3-(4-Hydroxyphenyl)pyruvate + CoA + Ferredoxin (oxidized form 4:2) <=> CO2 + H+ + 4 Hydroxyphenylacetyl CoA C29H42N7O18P3S + Ferredoxin (reduced form 4:2) in the cytosol. Indolepyruvate ferredoxin oxidoreductase (hydroxyphenylpyvurate), no gene assigned.
- CoA + Indolepyruvate + Ferredoxin (oxidized form 4:2) <=> CO2 + H+ + Ferredoxin (reduced form 4:2) + S-2-(indol-3-yl)acetyl-CoA in the cytosol. Indolepyruvate ferredoxin oxidoreductase, no gene assigned.
- Chorismate => Prephenate in the cytosol. Chorismate mutase (EC 5.4.99.5), encoded by WP_036779395.1 or WP_036784718.1 or WP_036786502.1.
- NAD+ + Prephenate => 3-(4-Hydroxyphenyl)pyruvate + CO2 + NADH in the cytosol. Prephenate dehydrogenase (EC 1.3.1.12), encoded by WP_036779392.1.
- H+ + Prephenate => CO2 + H2O + Phenylpyruvate in the cytosol. Prephenate dehydratase (EC 4.2.1.91), encoded by WP_036784720.1.
- H+ + Indolepyruvate <=> CO2 + Indole 3 acetaldehyde in the cytosol. Indole 3 pyruvate decarboxylase (EC 4.1.1.74), no gene assigned.

Subsystem: Tyrosine, Tryptophan, and Phenylalanine Metabolism